Naphthalene degradation - Anaerocolumna sedimenticola
KEGG pathway anr00626
Organism: Anaerocolumna sedimenticola (Prokaryotes > Bacteria > Clostridia > Anaerocolumna)
Projected from a reference pathway through KEGG orthologs, so not all of it need apply to this organism.
Class: Metabolism > Xenobiotics biodegradation and metabolism

[Reactions]
* 1-Hydroxymethylnaphthalene => 1-Naphthaldehyde. 1-Hydroxymethylnaphthalene + NAD+ <=> 1-Naphthaldehyde + NADH + H+ (R06917, EC 1.1.1.1). Catalysed by S-(hydroxymethyl)glutathione dehydrogenase / alcohol dehydrogenase: Ana3638_12955; acetaldehyde dehydrogenase / alcohol dehydrogenase: adhE (Ana3638_04825), adhE (Ana3638_05515).
* (2-Naphthyl)methanol => 2-Naphthaldehyde. (2-Naphthyl)methanol + NAD+ <=> 2-Naphthaldehyde + NADH + H+ (R06927, EC 1.1.1.1). Catalysed by S-(hydroxymethyl)glutathione dehydrogenase / alcohol dehydrogenase: Ana3638_12955; acetaldehyde dehydrogenase / alcohol dehydrogenase: adhE.
